A KEGG organism pathway
Organism: Rattus norvegicus (rat) (Eukaryotes > Animals > Mammals > Rodents)
The steps and any description are KEGG's general ones. This genome's genes are matched to them by orthology.

[Genes]
* Xrcc6 (25019): X-ray repair cross-complementing protein 6 [K10884]
* Xrcc5 (363247): X-ray repair cross-complementing protein 5 [K10885]
* Dclre1c (259171): protein artemis [K10887; EC 3.1.-.-]
* Prkdc (360748): DNA-dependent protein kinase catalytic subunit [K06642; EC 2.7.11.1]
* Poll (361767): DNA polymerase lambda [K03512; EC 2.7.7.7, 4.2.99.-]
* Polm (289757): DNA-directed DNA/RNA polymerase mu [K03513; EC 2.7.7.7]
* Dntt (294051): DNA nucleotidylexotransferase [K00977; EC 2.7.7.31]
* Lig4 (290907): DNA ligase 4 [K10777; EC 6.5.1.1]
* Xrcc4 (309995): DNA repair protein XRCC4 [K10886]
* Nhej1 (363251): non-homologous end-joining factor 1 [K10980]
* Rad50 (64012): DNA repair protein RAD50 [K10866; EC 3.6.-.-]
* Mre11 (64046): double-strand break repair protein MRE11 [K10865]
* Fen1 (84490): flap endonuclease 1 [K04799; EC 3.1.-.-]

Name of this pathway: Non-homologous end-joining - Rattus norvegicus (rat)
KEGG pathway rno03450
Class: Genetic Information Processing > Replication and repair

Nonhomologous end joining (NHEJ) eliminates DNA double-strand breaks (DSBs) by direct ligation. NHEJ involves binding of the KU heterodimer to double-stranded DNA ends, recruitment of DNA-PKcs (MRX complex in yeast), processing of ends, and recruitment of the DNA ligase IV (LIG4)-XRCC4 complex, which brings about ligation. A recent study shows that bacteria accomplish NHEJ using just two proteins (Ku and DNA ligase), whereas eukaryotes require many factors. NHEJ repairs DSBs at all stages of the cell cycle, bringing about the ligation of two DNA DSBs without the need for sequence homology, and so is error-prone.
